Glutamine biosynthesis in Methylotenera versatilis 301

Genome GCF_000093025.1 (Betaproteobacteria); 5 of 6 orthologous groups present.

- GlnA, Glutamine synthetase (COG0174; EC 6.3.1.2): M301_RS05270 (WP_013147728.1, 450 aa), M301_RS05450 (WP_013147763.1, 456 aa), M301_RS07220 (WP_013148112.1, 444 aa), M301_RS10140 (WP_013148685.1, 444 aa), M301_RS11200 (WP_013148894.1, 453 aa), M301_RS12845 (WP_013149217.1, 469 aa)
- GltB1, Glutamate synthase domain 1 (COG0067; EC 1.4.1.13): M301_RS07215 (WP_013148111.1, 298 aa), M301_RS13930 (WP_013149423.1, 1551 aa)
- GltB2, Glutamate synthase domain 2 (COG0069; EC 1.4.1.13): M301_RS07205 (WP_013148109.1, 449 aa), M301_RS13930 (WP_013149423.1, 1551 aa)
- GltB3, Glutamate synthase domain 3 (COG0070; EC 1.4.1.13): M301_RS07210 (WP_013148110.1, 230 aa), M301_RS13930 (WP_013149423.1, 1551 aa)
- GltD, NADPH-dependent glutamate synthase small chain (COG0493; EC 1.4.1.13): M301_RS07140 (WP_013148095.1, 730 aa), M301_RS13925 (WP_013149422.1, 475 aa)
Not found in this genome: GdhA (COG0334)
